DTDP-L-rhamnose biosynthesis in Ulvibacter antarcticus

Class: Carbohydrate biosynthesis. Proteins placed by automatic annotation (unreviewed entries).

Member: dTDP-4-dehydrorhamnose 3,5-epimerase (EC 5.1.3.13). Genes: BXY75_0412 (A0A3L9YZC3)
  dTDP-4-dehydro-6-deoxy-alpha-D-glucose = dTDP-4-dehydro-beta-L-rhamnose [RHEA:16969]
Member: dTDP-4-dehydrorhamnose reductase (EC 1.1.1.133). Genes: BXY75_1074 (A0A3L9YV58), BXY75_0411 (A0A3L9Z6U6)
  dTDP-beta-L-rhamnose + NADP(+) = dTDP-4-dehydro-beta-L-rhamnose + NADPH + H(+) [RHEA:21796]
